Pathway: Methane metabolism - Buchnera aphidicola F009 (Myzus persicae)
KEGG pathway bapf00680
Organism: Buchnera aphidicola F009 (Myzus persicae) (Prokaryotes > Bacteria > Enterobacteria > Buchnera)
The steps and any description are KEGG's general ones. This genome's genes are matched to them by orthology.
Class: Metabolism > Energy metabolism

Formaldehyde assimilation, ribulose monophosphate pathway (module M00345, partly present)
(1) D-Ribulose 5-phosphate + Formaldehyde => D-arabino-Hex-3-ulose 6-phosphate. Reaction R05338. No gene is listed for this step.
(2) D-arabino-Hex-3-ulose 6-phosphate => D-Fructose 6-phosphate. Reaction R05339. No gene is listed for this step.
(3) D-Fructose 6-phosphate => D-Fructose 1,6-bisphosphate. ATP + D-Fructose 6-phosphate <=> ADP + D-Fructose 1,6-bisphosphate (R00756, EC 2.7.1.11). Catalysed by 6-phosphofructokinase 1: pfka (BUMPF009_CDS00291).
(4) D-Fructose 1,6-bisphosphate <=> D-Glyceraldehyde 3-phosphate. D-Fructose 1,6-bisphosphate <=> Glycerone phosphate + D-Glyceraldehyde 3-phosphate (R01068, EC 4.1.2.13). Catalysed by fructose-bisphosphate aldolase, class II: fba (BUMPF009_CDS00148).

Further reactions
* Glycine => L-Serine. 5,10-Methylenetetrahydrofolate + Glycine + H2O <=> Tetrahydrofolate + L-Serine (R00945, EC 2.1.2.1). Catalysed by glycine hydroxymethyltransferase: glya (BUMPF009_CDS00308).
* 2-Phospho-D-glycerate <=> Phosphoenolpyruvate. 2-Phospho-D-glycerate <=> Phosphoenolpyruvate + H2O (R00658, EC 4.2.1.11). Catalysed by enolase 1/2/3: eno (BUMPF009_CDS00184).
* Acetate <=> Acetyl phosphate. ATP + Acetate <=> ADP + Acetyl phosphate (R00315, EC 2.7.2.1). Catalysed by acetate kinase: acka (BUMPF009_CDS00420).
* Acetyl phosphate <=> Acetyl-CoA. Acetyl-CoA + Orthophosphate <=> CoA + Acetyl phosphate (R00230, EC 2.3.1.8). Catalysed by phosphate acetyltransferase: pta (BUMPF009_CDS00419).
* 3-Phosphonooxypyruvate => O-Phospho-L-serine. O-Phospho-L-serine + 2-Oxoglutarate <=> 3-Phosphonooxypyruvate + L-Glutamate (R04173, EC 2.6.1.52). Catalysed by phosphoserine aminotransferase: serc (BUMPF009_CDS00283).
* L-Serine => 5,10-Methylenetetrahydromethanopterin. L-Serine + 5,6,7,8-Tetrahydromethanopterin <=> 5,10-Methylenetetrahydromethanopterin + Glycine + H2O (R09099, EC 2.1.2.1). Catalysed by glycine hydroxymethyltransferase: glya.
* 2-Phospho-D-glycerate <=> 3-Phospho-D-glycerate (R01518, EC 5.4.2.11). Catalysed by 2,3-bisphosphoglycerate-dependent phosphoglycerate mutase: gpma (BUMPF009_CDS00292).
